Glycolysis / Gluconeogenesis - Actomonas lomoniglobus
KEGG pathway slom00010
Organism: Actomonas lomoniglobus (Prokaryotes > Bacteria > Verrucomicrobiota > Actomonas)
The steps and any description are KEGG's general ones. This genome's genes are matched to them by orthology.
Class: Metabolism > Carbohydrate metabolism

Glycolysis is the process of converting glucose into pyruvate and generating small amounts of ATP (energy) and NADH (reducing power). It is a central pathway that produces important precursor metabolites: six-carbon compounds of glucose-6P and fructose-6P and three-carbon compounds of glycerone-P, glyceraldehyde-3P, glycerate-3P, phosphoenolpyruvate, and pyruvate. Acetyl-CoA, another important precursor metabolite, is produced by oxidative decarboxylation of pyruvate. When the enzyme genes of this pathway are examined in completely sequenced genomes, the reaction steps of three-carbon compounds from glycerone-P to pyruvate form a conserved core module, which is found in almost all organisms and which sometimes contains operon structures in bacterial genomes. Gluconeogenesis is a synthesis pathway of glucose from noncarbohydrate precursors. It is essentially a reversal of glycolysis with minor variations of alternative paths.

Glycolysis (Embden-Meyerhof pathway), glucose => pyruvate (module M00001, complete in this genome):
(1) alpha-D-Glucose => alpha-D-Glucose 6-phosphate. ATP + alpha-D-Glucose <=> ADP + alpha-D-Glucose 6-phosphate (R01786, EC 2.7.1.2). Catalysed by glucokinase: PXH66_05360, PXH66_15080.
(2) alpha-D-Glucose 6-phosphate <=> D-Fructose 6-phosphate (R13199, EC 5.3.1.9). Catalysed by glucose-6-phosphate isomerase: PXH66_09245.
(3) D-Fructose 6-phosphate => D-Fructose 1,6-bisphosphate. ATP + D-Fructose 6-phosphate <=> ADP + D-Fructose 1,6-bisphosphate (R00756, EC 2.7.1.11). Catalysed by ATP-dependent phosphofructokinase / diphosphate-dependent phosphofructokinase: PXH66_10455, PXH66_20860, PXH66_21215.
(4) D-Fructose 1,6-bisphosphate <=> Glycerone phosphate + D-Glyceraldehyde 3-phosphate (R01068, EC 4.1.2.13). Catalysed by fructose-bisphosphate aldolase, class II: PXH66_09310.
(5) Glycerone phosphate <=> D-Glyceraldehyde 3-phosphate. D-Glyceraldehyde 3-phosphate <=> Glycerone phosphate (R01015, EC 5.3.1.1). Catalysed by triosephosphate isomerase (TIM): tpiA (PXH66_04905).
(6) D-Glyceraldehyde 3-phosphate <=> 3-Phospho-D-glyceroyl phosphate. D-Glyceraldehyde 3-phosphate + Orthophosphate + NAD+ <=> 3-Phospho-D-glyceroyl phosphate + NADH + H+ (R01061, EC 1.2.1.12). Catalysed by glyceraldehyde 3-phosphate dehydrogenase (phosphorylating): gap (PXH66_04895).
(7) 3-Phospho-D-glyceroyl phosphate <=> 3-Phospho-D-glycerate. ATP + 3-Phospho-D-glycerate <=> ADP + 3-Phospho-D-glyceroyl phosphate (R01512, EC 2.7.2.3). Catalysed by phosphoglycerate kinase: pgk (PXH66_04900).
(8) 3-Phospho-D-glycerate <=> 2-Phospho-D-glycerate. 2-Phospho-D-glycerate <=> 3-Phospho-D-glycerate (R01518, EC 5.4.2.12). Catalysed by 2,3-bisphosphoglycerate-independent phosphoglycerate mutase: gpmI (PXH66_11810).
(9) 2-Phospho-D-glycerate <=> Phosphoenolpyruvate. 2-Phospho-D-glycerate <=> Phosphoenolpyruvate + H2O (R00658, EC 4.2.1.11). Catalysed by enolase 1/2/3: eno (PXH66_05420).
(10) Phosphoenolpyruvate => Pyruvate. ATP + Pyruvate <=> ADP + Phosphoenolpyruvate (R00200, EC 2.7.1.40). Catalysed by pyruvate kinase: pyk (PXH66_01550), pyk (PXH66_08630).

Pyruvate oxidation, pyruvate => acetyl-CoA (module M00307, complete in this genome):
(1) Pyruvate + Thiamin diphosphate => 2-(alpha-Hydroxyethyl)thiamine diphosphate. Pyruvate + Thiamin diphosphate <=> 2-(alpha-Hydroxyethyl)thiamine diphosphate + CO2 (R00014, EC 1.2.4.1). Catalysed by pyruvate dehydrogenase E1 component subunit alpha: pdhA (PXH66_07245); pyruvate dehydrogenase E1 component subunit beta: PXH66_07240.
(2) 2-(alpha-Hydroxyethyl)thiamine diphosphate + Enzyme N6-(lipoyl)lysine <=> [Dihydrolipoyllysine-residue acetyltransferase] S-acetyldihydrolipoyllysine + Thiamin diphosphate (R03270, EC 1.2.4.1). Catalysed by pyruvate dehydrogenase E1 component subunit alpha: pdhA; pyruvate dehydrogenase E1 component subunit beta: PXH66_07240.
(3) [Dihydrolipoyllysine-residue acetyltransferase] S-acetyldihydrolipoyllysine <=> Acetyl-CoA + Enzyme N6-(dihydrolipoyl)lysine. Acetyl-CoA + Enzyme N6-(dihydrolipoyl)lysine <=> CoA + [Dihydrolipoyllysine-residue acetyltransferase] S-acetyldihydrolipoyllysine (R02569, EC 2.3.1.12). Catalysed by pyruvate dehydrogenase E2 component (dihydrolipoyllysine-residue acetyltransferase): PXH66_07235.
Alternative to steps 1-3: Pyruvate => Acetyl-CoA. Pyruvate + CoA + NAD+ <=> Acetyl-CoA + CO2 + NADH + H+ (R00209, EC 1.2.1.104). Catalysed by pyruvate dehydrogenase E1 component subunit alpha: pdhA; pyruvate dehydrogenase E1 component subunit beta: PXH66_07240; dihydrolipoyl dehydrogenase: lpdA (PXH66_03420), lpdA (PXH66_05460); pyruvate dehydrogenase E2 component (dihydrolipoyllysine-residue acetyltransferase): PXH66_07235. Alternatively: 2 Reduced ferredoxin + Acetyl-CoA + CO2 + 2 H+ <=> 2 Oxidized ferredoxin + Pyruvate + CoA (R01196, EC 1.2.7.1, 1.2.7.11). Catalysed by 2-oxoglutarate/2-oxoacid ferredoxin oxidoreductase subunit alpha: PXH66_13705; 2-oxoglutarate/2-oxoacid ferredoxin oxidoreductase subunit beta: PXH66_13710; pyruvate-ferredoxin/flavodoxin oxidoreductase: nifJ (PXH66_01290). Alternatively: Pyruvate + CoA + Oxidized flavodoxin <=> Acetyl-CoA + CO2 + Reduced flavodoxin (R10866, EC 1.2.8.1). Catalysed by pyruvate-ferredoxin/flavodoxin oxidoreductase: nifJ.
(4) Enzyme N6-(dihydrolipoyl)lysine <=> Enzyme N6-(lipoyl)lysine. Enzyme N6-(dihydrolipoyl)lysine + NAD+ <=> Enzyme N6-(lipoyl)lysine + NADH + H+ (R07618, EC 1.8.1.4). Catalysed by dihydrolipoyl dehydrogenase: lpdA.

Gluconeogenesis, oxaloacetate => fructose-6P (module M00003, partly present):
(1) Oxaloacetate => Phosphoenolpyruvate. GTP + Oxaloacetate <=> GDP + Phosphoenolpyruvate + CO2 (R00431, EC 4.1.1.32). Catalysed by phosphoenolpyruvate carboxykinase (GTP): PXH66_16460. Alternatively: ITP + Oxaloacetate <=> IDP + Phosphoenolpyruvate + CO2 (R00726, EC 4.1.1.32). Catalysed by phosphoenolpyruvate carboxykinase (GTP): PXH66_16460.
(2) Phosphoenolpyruvate <=> 2-Phospho-D-glycerate. Reaction R00658 (eno), as in step 9 of module M00001.
(3) 2-Phospho-D-glycerate <=> 3-Phospho-D-glycerate. Reaction R01518 (gpmI), as in step 8 of module M00001.
(4) 3-Phospho-D-glycerate <=> 3-Phospho-D-glyceroyl phosphate. Reaction R01512 (pgk), as in step 7 of module M00001.
(5) 3-Phospho-D-glyceroyl phosphate <=> D-Glyceraldehyde 3-phosphate. Reaction R01061 (gap), as in step 6 of module M00001.
(6) D-Glyceraldehyde 3-phosphate <=> Glycerone phosphate. Reaction R01015 (tpiA), as in step 5 of module M00001.
(7) Glycerone phosphate + D-Glyceraldehyde 3-phosphate <=> D-Fructose 1,6-bisphosphate. Reaction R01068 (PXH66_09310), as in step 4 of module M00001.
(8) D-Fructose 1,6-bisphosphate => D-Fructose 6-phosphate. Reaction R00762. No gene is listed for this step.

Further reactions:
alpha-D-Glucose <=> beta-D-Glucose (R01602, EC 5.1.3.3). Catalysed by aldose 1-epimerase: PXH66_00785.
beta-D-Glucose => beta-D-Glucose 6-phosphate. ATP + beta-D-Glucose <=> ADP + beta-D-Glucose 6-phosphate (R01600, EC 2.7.1.2). Catalysed by glucokinase: PXH66_05360, PXH66_15080.
alpha-D-Glucose 6-phosphate <=> beta-D-Glucose 6-phosphate (R02739, EC 5.3.1.9). Catalysed by glucose-6-phosphate isomerase: PXH66_09245.
alpha-D-Glucose 6-phosphate <=> beta-D-Fructose 6-phosphate (R02740, EC 5.3.1.9). Catalysed by glucose-6-phosphate isomerase: PXH66_09245.
D-Fructose 6-phosphate <=> D-Fructose 1,6-bisphosphate. Diphosphate + D-Fructose 6-phosphate <=> Orthophosphate + D-Fructose 1,6-bisphosphate (R00764, EC 2.7.1.90). Catalysed by diphosphate-dependent phosphofructokinase: PXH66_02980; ATP-dependent phosphofructokinase / diphosphate-dependent phosphofructokinase: PXH66_10455, PXH66_20860, PXH66_21215.
Pyruvate <=> Phosphoenolpyruvate. ATP + Pyruvate + Orthophosphate <=> AMP + Phosphoenolpyruvate + Diphosphate (R00206, EC 2.7.9.1). Catalysed by pyruvate, orthophosphate dikinase: ppdK (PXH66_13265).
Acetate => Acetyl-CoA. ATP + Acetate + CoA <=> AMP + Diphosphate + Acetyl-CoA (R00235, EC 6.2.1.1). Catalysed by acetyl-CoA synthetase: acs (PXH66_09680).
Acetaldehyde <=> Acetate. Acetaldehyde + NAD+ + H2O <=> Acetate + NADH + H+ (R00710, EC 1.2.1.3). Catalysed by aldehyde dehydrogenase (NAD+): PXH66_20170.
(S)-Lactate <=> Pyruvate. (S)-Lactate + NAD+ <=> Pyruvate + NADH + H+ (R00703, EC 1.1.1.27). Catalysed by L-lactate dehydrogenase: PXH66_11850.
D-Glucose 1-phosphate <=> alpha-D-Glucose 6-phosphate (R00959, EC 5.4.2.2). Catalysed by phosphoglucomutase: PXH66_11455.

Compounds on the reference map, across all species:
Pyruvate; Acetyl-CoA; D-Glucose; Acetate; Oxaloacetate; Thiamin diphosphate; Phosphoenolpyruvate; Acetaldehyde; D-Fructose 6-phosphate; D-Glucose 1-phosphate; Glycerone phosphate; D-Glyceraldehyde 3-phosphate; (S)-Lactate; 3-Phospho-D-glycerate; beta-D-Glucose; 3-Phospho-D-glyceroyl phosphate; alpha-D-Glucose; D-Fructose 1,6-bisphosphate; Ethanol; 2-Phospho-D-glycerate; alpha-D-Glucose 6-phosphate; 2,3-Bisphospho-D-glycerate; beta-D-Glucose 6-phosphate; Salicin; 2-(alpha-Hydroxyethyl)thiamine diphosphate; Arbutin; Arbutin 6-phosphate; Salicin 6-phosphate; Enzyme N6-(lipoyl)lysine; Enzyme N6-(dihydrolipoyl)lysine; [Dihydrolipoyllysine-residue acetyltransferase] S-acetyldihydrolipoyllysine

Modules complete in this genome:
Glycolysis, core module involving three-carbon compounds (M00002)
Glycolysis (Embden-Meyerhof pathway), glucose => pyruvate (M00001)
Pyruvate oxidation, pyruvate => acetyl-CoA (M00307)

Related pathways:
Citrate cycle (TCA cycle); Pentose phosphate pathway; Starch and sucrose metabolism; Pyruvate metabolism; Propanoate metabolism; Carbon fixation by Calvin cycle
